Cholesterol metabolism in Chelydra serpentina

Class: Steroid metabolism. Proteins placed by automatic annotation (unreviewed entries).

Member: glucosylceramidase (EC 3.2.1.45); galactosylceramidase (EC 3.2.1.46). Genes: ENSCSRG00000018728.1 (A0A8C3XV59)
  a beta-D-glucosyl-(1<->1')-N-acylsphing-4-enine + H2O = an N-acylsphing-4-enine + D-glucose [RHEA:13269]
  a beta-D-glucosyl-(1<->1')-N-acylsphing-4-enine + cholesterol = cholesteryl 3-beta-D-glucoside + an N-acylsphing-4-enine [RHEA:58264]
  a beta-D-galactosyl-(1<->1')-N-acylsphing-4-enine + H2O = D-galactose + an N-acylsphing-4-enine [RHEA:14297]
  1-(beta-D-galactosyl)-N-dodecanoylsphing-4-enine + cholesterol = cholesteryl 3-beta-D-galactoside + N-dodecanoylsphing-4-enine [RHEA:70255]
  a beta-D-galactosyl-(1<->1')-N-acylsphing-4-enine + cholesterol = cholesteryl 3-beta-D-galactoside + an N-acylsphing-4-enine [RHEA:70235]
  beta-D-glucosyl-N-(9Z-octadecenoyl)-sphing-4E-enine + cholesterol = N-(9Z-octadecenoyl)-sphing-4-enine + cholesteryl 3-beta-D-glucoside [RHEA:58324]
  cholesteryl 3-beta-D-glucoside + H2O = cholesterol + D-glucose [RHEA:11956]
  beta-D-glucosyl-N-octanoylsphing-4E-enine + cholesterol = N-octanoylsphing-4-enine + cholesteryl 3-beta-D-glucoside [RHEA:70303]
  beta-D-glucosyl-(1<->1')-N-(15Z-tetracosenoyl)-sphing-4-enine + cholesterol = N-(15Z-tetracosenoyl)-sphing-4-enine + cholesteryl 3-beta-D-glucoside [RHEA:70315]
  beta-D-glucosyl-N-dodecanoylsphing-4-enine + cholesterol = N-dodecanoylsphing-4-enine + cholesteryl 3-beta-D-glucoside [RHEA:70307]
  beta-D-glucosyl-(1<->1)-N-octadecanoylsphing-4-enine + cholesterol = cholesteryl 3-beta-D-glucoside + N-octadecanoylsphing-4-enine [RHEA:70311]
  a beta-D-xylosyl-(1<->1')-N-acylsphing-4-enine + cholesterol = cholesteryl 3-beta-D-xyloside + an N-acylsphing-4-enine [RHEA:70239]
  beta-D-xylosyl-(1<->1')-N-(9Z-octadecenoyl)-sphing-4-enine + cholesterol = cholesteryl 3-beta-D-xyloside + N-(9Z-octadecenoyl)-sphing-4-enine [RHEA:70251]
Member: glucosylceramidase (EC 3.2.1.45); galactosylceramidase (EC 3.2.1.46). Genes: ENSCSRG00000018695.1 (A0A8C3T703)
  a beta-D-glucosyl-(1<->1')-N-acylsphing-4-enine + H2O = an N-acylsphing-4-enine + D-glucose [RHEA:13269]
  a beta-D-glucosyl-(1<->1')-N-acylsphing-4-enine + cholesterol = cholesteryl 3-beta-D-glucoside + an N-acylsphing-4-enine [RHEA:58264]
  a beta-D-galactosyl-(1<->1')-N-acylsphing-4-enine + cholesterol = cholesteryl 3-beta-D-galactoside + an N-acylsphing-4-enine [RHEA:70235]
  1-(beta-D-galactosyl)-N-dodecanoylsphing-4-enine + cholesterol = cholesteryl 3-beta-D-galactoside + N-dodecanoylsphing-4-enine [RHEA:70255]
  beta-D-glucosyl-N-(9Z-octadecenoyl)-sphing-4E-enine + cholesterol = N-(9Z-octadecenoyl)-sphing-4-enine + cholesteryl 3-beta-D-glucoside [RHEA:58324]
  a beta-D-galactosyl-(1<->1')-N-acylsphing-4-enine + H2O = D-galactose + an N-acylsphing-4-enine [RHEA:14297]
  cholesteryl 3-beta-D-glucoside + H2O = cholesterol + D-glucose [RHEA:11956]
  beta-D-glucosyl-N-octanoylsphing-4E-enine + cholesterol = N-octanoylsphing-4-enine + cholesteryl 3-beta-D-glucoside [RHEA:70303]
  beta-D-glucosyl-(1<->1')-N-(15Z-tetracosenoyl)-sphing-4-enine + cholesterol = N-(15Z-tetracosenoyl)-sphing-4-enine + cholesteryl 3-beta-D-glucoside [RHEA:70315]
  beta-D-glucosyl-N-dodecanoylsphing-4-enine + cholesterol = N-dodecanoylsphing-4-enine + cholesteryl 3-beta-D-glucoside [RHEA:70307]
  a beta-D-xylosyl-(1<->1')-N-acylsphing-4-enine + cholesterol = cholesteryl 3-beta-D-xyloside + an N-acylsphing-4-enine [RHEA:70239]
  beta-D-xylosyl-(1<->1')-N-(9Z-octadecenoyl)-sphing-4-enine + cholesterol = cholesteryl 3-beta-D-xyloside + N-(9Z-octadecenoyl)-sphing-4-enine [RHEA:70251]
  beta-D-glucosyl-(1<->1)-N-octadecanoylsphing-4-enine + cholesterol = cholesteryl 3-beta-D-glucoside + N-octadecanoylsphing-4-enine [RHEA:70311]
Member: adrenodoxin-NADP(+) reductase (EC 1.18.1.6). Genes: ENSCSRG00000015312.1 (A0A8C3XS50)
  2 reduced [adrenodoxin] + NADP(+) + H(+) = 2 oxidized [adrenodoxin] + NADPH [RHEA:42312]
Member: galactosylceramidase (EC 3.2.1.46); glucosylceramidase (EC 3.2.1.45). Genes: ENSCSRG00000018695.1 (A0A8C3T9L9)
  a beta-D-galactosyl-(1<->1')-N-acylsphing-4-enine + cholesterol = cholesteryl 3-beta-D-galactoside + an N-acylsphing-4-enine [RHEA:70235]
  a beta-D-galactosyl-(1<->1')-N-acylsphing-4-enine + H2O = D-galactose + an N-acylsphing-4-enine [RHEA:14297]
  1-(beta-D-galactosyl)-N-dodecanoylsphing-4-enine + cholesterol = cholesteryl 3-beta-D-galactoside + N-dodecanoylsphing-4-enine [RHEA:70255]
  beta-D-glucosyl-N-(9Z-octadecenoyl)-sphing-4E-enine + cholesterol = N-(9Z-octadecenoyl)-sphing-4-enine + cholesteryl 3-beta-D-glucoside [RHEA:58324]
  a beta-D-glucosyl-(1<->1')-N-acylsphing-4-enine + cholesterol = cholesteryl 3-beta-D-glucoside + an N-acylsphing-4-enine [RHEA:58264]
  a beta-D-glucosyl-(1<->1')-N-acylsphing-4-enine + H2O = an N-acylsphing-4-enine + D-glucose [RHEA:13269]
  cholesteryl 3-beta-D-glucoside + H2O = cholesterol + D-glucose [RHEA:11956]
  beta-D-xylosyl-(1<->1')-N-(9Z-octadecenoyl)-sphing-4-enine + cholesterol = cholesteryl 3-beta-D-xyloside + N-(9Z-octadecenoyl)-sphing-4-enine [RHEA:70251]
  beta-D-glucosyl-(1<->1)-N-octadecanoylsphing-4-enine + cholesterol = cholesteryl 3-beta-D-glucoside + N-octadecanoylsphing-4-enine [RHEA:70311]
  beta-D-glucosyl-N-dodecanoylsphing-4-enine + cholesterol = N-dodecanoylsphing-4-enine + cholesteryl 3-beta-D-glucoside [RHEA:70307]
  a beta-D-xylosyl-(1<->1')-N-acylsphing-4-enine + cholesterol = cholesteryl 3-beta-D-xyloside + an N-acylsphing-4-enine [RHEA:70239]
  beta-D-glucosyl-N-octanoylsphing-4E-enine + cholesterol = N-octanoylsphing-4-enine + cholesteryl 3-beta-D-glucoside [RHEA:70303]
  beta-D-glucosyl-(1<->1')-N-(15Z-tetracosenoyl)-sphing-4-enine + cholesterol = N-(15Z-tetracosenoyl)-sphing-4-enine + cholesteryl 3-beta-D-glucoside [RHEA:70315]
Other members. Genes: ENSCSRG00000010067.1 (A0A8C3SFG6), ENSCSRG00000021316.1 (A0A8C3TKM8), STAR (G0U57_000176, A0A8T1STA4)
